Organism: Aquilegia oxysepala
Source: MapMan bin assignment (PLAZA 5.0)

Genes assigned to this bin (7):
Aqoxy1G00126 Aqoxy4G03121 Aqoxy5G01115 Aqoxy5G03481 Aqoxy6G02032 Aqoxy6G02693 Aqoxy6G02766

MapMan bin: Protein modification > phosphorylation > protein serine/threonine phosphatase superfamily > PPM/PP2C Mn/Mg-dependent phosphatase families > clade D phosphatase
Identifier: 18.4.25.2.4
Parent bin: Protein modification > phosphorylation > protein serine/threonine phosphatase superfamily > PPM/PP2C Mn/Mg-dependent phosphatase families
